A KEGG organism pathway
Organism: Moniliophthora perniciosa (Eukaryotes > Fungi > Basidiomycetes > Agaricomycetes)
The steps and any description are KEGG's general ones. This genome's genes are matched to them by orthology.

[Reaction sequence 1 (genes listed for only part of it)]
Step 1: Acetyl-CoA + Oxaloacetate <=> Citrate. Citrate + CoA <=> Acetyl-CoA + H2O + Oxaloacetate (R00351, EC 2.3.3.1). Catalysed by citrate synthase: MPER_12998, MPER_10645, MPER_09164.
Step 2: Citrate <=> Isocitrate. Reaction R01325 then R01900 or R01324. No gene is listed for this step.
Step 3: Isocitrate <=> 2-Oxoglutarate. Isocitrate + NAD+ <=> 2-Oxoglutarate + CO2 + NADH + H+ (R00709, EC 1.1.1.41). Catalysed by isocitrate dehydrogenase (NAD+): MPER_05795.
Step 4: 2-Oxoglutarate + Enzyme N6-(lipoyl)lysine => [Dihydrolipoyllysine-residue succinyltransferase] S-succinyldihydrolipoyllysine. Reaction R00621 then R03316 or R01700. No gene is listed for this step.
Step 5: [Dihydrolipoyllysine-residue succinyltransferase] S-succinyldihydrolipoyllysine <=> Succinyl-CoA + Enzyme N6-(dihydrolipoyl)lysine. Succinyl-CoA + Enzyme N6-(dihydrolipoyl)lysine <=> CoA + [Dihydrolipoyllysine-residue succinyltransferase] S-succinyldihydrolipoyllysine (R02570, EC 2.3.1.61). Catalysed by 2-oxoglutarate dehydrogenase E2 component (dihydrolipoamide succinyltransferase): MPER_03109.
Step 6: Enzyme N6-(dihydrolipoyl)lysine <=> Enzyme N6-(lipoyl)lysine. Enzyme N6-(dihydrolipoyl)lysine + NAD+ <=> Enzyme N6-(lipoyl)lysine + NADH + H+ (R07618, EC 1.8.1.4). Catalysed by dihydrolipoyl dehydrogenase: MPER_13026.
Step 7: Succinyl-CoA <=> Succinate. GTP + Succinate + CoA <=> GDP + Orthophosphate + Succinyl-CoA (R00432, EC 6.2.1.4). Catalysed by succinyl-CoA synthetase alpha subunit: MPER_12266; succinyl-CoA synthetase beta subunit: MPER_11085. Alternatively: ITP + Succinate + CoA <=> IDP + Orthophosphate + Succinyl-CoA (R00727, EC 6.2.1.4). Catalysed by succinyl-CoA synthetase alpha subunit: MPER_12266; succinyl-CoA synthetase beta subunit: MPER_11085.
Step 8: Succinate <=> Fumarate. Quinone + Succinate <=> Hydroquinone + Fumarate (R02164, EC 1.3.5.1). Catalysed by succinate dehydrogenase (ubiquinone) cytochrome b560 subunit: MPER_05360.
Step 9: Fumarate <=> (S)-Malate. Reaction R01082. No gene is listed for this step.
Step 10: (S)-Malate <=> Oxaloacetate. (S)-Malate + NAD+ <=> Oxaloacetate + NADH + H+ (R00342, EC 1.1.1.37). Catalysed by malate dehydrogenase: MPER_07111, MPER_04599.

[Further reactions]
Pyruvate + Thiamin diphosphate => 2-(alpha-Hydroxyethyl)thiamine diphosphate. Pyruvate + Thiamin diphosphate <=> 2-(alpha-Hydroxyethyl)thiamine diphosphate + CO2 (R00014, EC 1.2.4.1). Catalysed by pyruvate dehydrogenase E1 component subunit beta: MPER_10134.
2-(alpha-Hydroxyethyl)thiamine diphosphate + Enzyme N6-(lipoyl)lysine <=> [Dihydrolipoyllysine-residue acetyltransferase] S-acetyldihydrolipoyllysine + Thiamin diphosphate (R03270, EC 1.2.4.1). Catalysed by pyruvate dehydrogenase E1 component subunit beta: MPER_10134.
[Dihydrolipoyllysine-residue acetyltransferase] S-acetyldihydrolipoyllysine <=> Acetyl-CoA + Enzyme N6-(dihydrolipoyl)lysine. Acetyl-CoA + Enzyme N6-(dihydrolipoyl)lysine <=> CoA + [Dihydrolipoyllysine-residue acetyltransferase] S-acetyldihydrolipoyllysine (R02569, EC 2.3.1.12). Catalysed by pyruvate dehydrogenase E2 component (dihydrolipoyllysine-residue acetyltransferase): MPER_12660.
Acetyl-CoA + Oxaloacetate <=> Citrate. ATP + Citrate + CoA <=> ADP + Orthophosphate + Acetyl-CoA + Oxaloacetate (R00352, EC 2.3.3.8). Catalysed by ATP citrate (pro-S)-lyase: MPER_01718.
Pyruvate => Oxaloacetate. ATP + Pyruvate + HCO3- <=> ADP + Orthophosphate + Oxaloacetate (R00344, EC 6.4.1.1). Catalysed by pyruvate carboxylase: MPER_09591.

The pathway described above: Citrate cycle (TCA cycle) - Moniliophthora perniciosa
KEGG pathway mpr00020
Class: Metabolism > Carbohydrate metabolism
